Cytoskeleton organisation > microtubular network > microtubule Tubulin heterodimer formation > gamma-Tubulin Ring Complex (gamma-TuRC) > component GCP2
Brassica napus, MapMan bin assignment (PLAZA 5.0)

Identifier: 20.1.2.1.2
Parent bin: Cytoskeleton organisation > microtubular network > microtubule Tubulin heterodimer formation > gamma-Tubulin Ring Complex (gamma-TuRC)

Genes assigned to this bin (4):
- A03p08290
- A10p22000
- C03p09650
- C09p59750
